AGORA2 Paeniclostridium sordellii SSCC33587: Peptide metabolism
Organism: Paeniclostridium sordellii SSCC33587
18 reactions and 7 genes.
Reactions are grouped by the subsystem they have in other AGORA2 strains.

reaction | equation | compartment | EC | gene rule | PMID
Hydrolysis of L-alanyl-L-aspartate | L-alanyl-L-aspartate + Water <-> L-alanine + L-aspartate | cytoplasm | 3.4.11.23 | Paeniclostridium_sordellii_SSCC33587__.RAST.CDS.866 or Paeniclostridium_sordellii_SSCC33587__.RAST.CDS.1910 or Paeniclostridium_sordellii_SSCC33587__.RAST.CDS.328 or Paeniclostridium_sordellii_SSCC33587__.RAST.CDS.2193 or Paeniclostridium_sordellii_SSCC33587__.RAST.CDS.1767 or Paeniclostridium_sordellii_SSCC33587__.RAST.CDS.2921 or Paeniclostridium_sordellii_SSCC33587__.RAST.CDS.1526 | -
Hydrolysis of L-alanyl-L-glutamine | L-alanyl-L-glutamine + Water <-> L-alanine + L-glutamine | cytoplasm | 3.4.11.23 | Paeniclostridium_sordellii_SSCC33587__.RAST.CDS.866 or Paeniclostridium_sordellii_SSCC33587__.RAST.CDS.1910 or Paeniclostridium_sordellii_SSCC33587__.RAST.CDS.328 or Paeniclostridium_sordellii_SSCC33587__.RAST.CDS.2193 or Paeniclostridium_sordellii_SSCC33587__.RAST.CDS.1767 or Paeniclostridium_sordellii_SSCC33587__.RAST.CDS.2921 or Paeniclostridium_sordellii_SSCC33587__.RAST.CDS.1526 | -
Hydrolysis of L-alanyl-L-glutamate | L-alanyl-L-glutamate + Water <-> L-alanine + L-glutamate | cytoplasm | 3.4.11.23 | Paeniclostridium_sordellii_SSCC33587__.RAST.CDS.866 or Paeniclostridium_sordellii_SSCC33587__.RAST.CDS.1910 or Paeniclostridium_sordellii_SSCC33587__.RAST.CDS.328 or Paeniclostridium_sordellii_SSCC33587__.RAST.CDS.2193 or Paeniclostridium_sordellii_SSCC33587__.RAST.CDS.1767 or Paeniclostridium_sordellii_SSCC33587__.RAST.CDS.2921 or Paeniclostridium_sordellii_SSCC33587__.RAST.CDS.1526 | -
Hydrolysis of L-alanylglycine | L-alanylglycine + Water <-> L-alanine + Glycine | cytoplasm | 3.4.11.23 | Paeniclostridium_sordellii_SSCC33587__.RAST.CDS.1910 or Paeniclostridium_sordellii_SSCC33587__.RAST.CDS.866 or Paeniclostridium_sordellii_SSCC33587__.RAST.CDS.328 or Paeniclostridium_sordellii_SSCC33587__.RAST.CDS.2193 or Paeniclostridium_sordellii_SSCC33587__.RAST.CDS.1767 or Paeniclostridium_sordellii_SSCC33587__.RAST.CDS.2921 or Paeniclostridium_sordellii_SSCC33587__.RAST.CDS.1526 | -
Hydrolysis of L-alanyl-L-histidine | L-alanyl-L-histidine + Water <-> L-alanine + L-histidine | cytoplasm | 3.4.11.23 | Paeniclostridium_sordellii_SSCC33587__.RAST.CDS.1910 or Paeniclostridium_sordellii_SSCC33587__.RAST.CDS.866 or Paeniclostridium_sordellii_SSCC33587__.RAST.CDS.1767 or Paeniclostridium_sordellii_SSCC33587__.RAST.CDS.2193 or Paeniclostridium_sordellii_SSCC33587__.RAST.CDS.328 or Paeniclostridium_sordellii_SSCC33587__.RAST.CDS.2921 or Paeniclostridium_sordellii_SSCC33587__.RAST.CDS.1526 | -
Hydrolysis of L-alanyl-L-leucine | L-alanyl-L-leucine + Water <-> L-alanine + L-leucine | cytoplasm | 3.4.11.23 | Paeniclostridium_sordellii_SSCC33587__.RAST.CDS.866 or Paeniclostridium_sordellii_SSCC33587__.RAST.CDS.1910 or Paeniclostridium_sordellii_SSCC33587__.RAST.CDS.1767 or Paeniclostridium_sordellii_SSCC33587__.RAST.CDS.2193 or Paeniclostridium_sordellii_SSCC33587__.RAST.CDS.328 or Paeniclostridium_sordellii_SSCC33587__.RAST.CDS.2921 or Paeniclostridium_sordellii_SSCC33587__.RAST.CDS.1526 | -
Hydrolysis of L-alanyl-L-threonine | L-alanyl-L-threonine + Water <-> L-alanine + L-threonine | cytoplasm | 3.4.11.23 | Paeniclostridium_sordellii_SSCC33587__.RAST.CDS.866 or Paeniclostridium_sordellii_SSCC33587__.RAST.CDS.1910 or Paeniclostridium_sordellii_SSCC33587__.RAST.CDS.328 or Paeniclostridium_sordellii_SSCC33587__.RAST.CDS.1767 or Paeniclostridium_sordellii_SSCC33587__.RAST.CDS.2193 or Paeniclostridium_sordellii_SSCC33587__.RAST.CDS.2921 or Paeniclostridium_sordellii_SSCC33587__.RAST.CDS.1526 | -
Hydrolysis of L-methionyl-L-alanine | Water + L-methionyl-L-alanine <-> L-alanine + L-methionine | cytoplasm | 3.4.11.23 | Paeniclostridium_sordellii_SSCC33587__.RAST.CDS.1910 or Paeniclostridium_sordellii_SSCC33587__.RAST.CDS.866 or Paeniclostridium_sordellii_SSCC33587__.RAST.CDS.1767 or Paeniclostridium_sordellii_SSCC33587__.RAST.CDS.2193 or Paeniclostridium_sordellii_SSCC33587__.RAST.CDS.328 or Paeniclostridium_sordellii_SSCC33587__.RAST.CDS.2921 or Paeniclostridium_sordellii_SSCC33587__.RAST.CDS.1526 | -
Hydrolysis of Glycyl-L-methionine | Glycyl-L-methionine + Water <-> Glycine + L-methionine | cytoplasm | 3.4.11.23 | Paeniclostridium_sordellii_SSCC33587__.RAST.CDS.1910 or Paeniclostridium_sordellii_SSCC33587__.RAST.CDS.866 or Paeniclostridium_sordellii_SSCC33587__.RAST.CDS.2193 or Paeniclostridium_sordellii_SSCC33587__.RAST.CDS.1767 or Paeniclostridium_sordellii_SSCC33587__.RAST.CDS.328 or Paeniclostridium_sordellii_SSCC33587__.RAST.CDS.2921 or Paeniclostridium_sordellii_SSCC33587__.RAST.CDS.1526 | -
Hydrolysis of Glycyl-L-asparagine | Glycyl-L-asparagine + Water <-> L-asparagine + Glycine | cytoplasm | 3.4.11.23 | Paeniclostridium_sordellii_SSCC33587__.RAST.CDS.866 or Paeniclostridium_sordellii_SSCC33587__.RAST.CDS.1910 or Paeniclostridium_sordellii_SSCC33587__.RAST.CDS.328 or Paeniclostridium_sordellii_SSCC33587__.RAST.CDS.2193 or Paeniclostridium_sordellii_SSCC33587__.RAST.CDS.1767 or Paeniclostridium_sordellii_SSCC33587__.RAST.CDS.2921 or Paeniclostridium_sordellii_SSCC33587__.RAST.CDS.1526 | -
Hydrolysis of Glycyl-L-aspartate | Glycyl-L-aspartate + Water <-> L-aspartate + Glycine | cytoplasm | 3.4.11.23 | Paeniclostridium_sordellii_SSCC33587__.RAST.CDS.1910 or Paeniclostridium_sordellii_SSCC33587__.RAST.CDS.866 or Paeniclostridium_sordellii_SSCC33587__.RAST.CDS.328 or Paeniclostridium_sordellii_SSCC33587__.RAST.CDS.2193 or Paeniclostridium_sordellii_SSCC33587__.RAST.CDS.1767 or Paeniclostridium_sordellii_SSCC33587__.RAST.CDS.2921 or Paeniclostridium_sordellii_SSCC33587__.RAST.CDS.1526 | -
Hydrolysis of Glycyl-L-glutamine | Glycyl-L-glutamine + Water <-> L-glutamine + Glycine | cytoplasm | 3.4.11.23 | Paeniclostridium_sordellii_SSCC33587__.RAST.CDS.866 or Paeniclostridium_sordellii_SSCC33587__.RAST.CDS.1910 or Paeniclostridium_sordellii_SSCC33587__.RAST.CDS.2193 or Paeniclostridium_sordellii_SSCC33587__.RAST.CDS.1767 or Paeniclostridium_sordellii_SSCC33587__.RAST.CDS.328 or Paeniclostridium_sordellii_SSCC33587__.RAST.CDS.2921 or Paeniclostridium_sordellii_SSCC33587__.RAST.CDS.1526 | -
Hydrolysis of Glycyl-L-glutamate | Glycyl-L-glutamate + Water <-> L-glutamate + Glycine | cytoplasm | 3.4.11.23 | Paeniclostridium_sordellii_SSCC33587__.RAST.CDS.1910 or Paeniclostridium_sordellii_SSCC33587__.RAST.CDS.866 or Paeniclostridium_sordellii_SSCC33587__.RAST.CDS.2193 or Paeniclostridium_sordellii_SSCC33587__.RAST.CDS.1767 or Paeniclostridium_sordellii_SSCC33587__.RAST.CDS.328 or Paeniclostridium_sordellii_SSCC33587__.RAST.CDS.2921 or Paeniclostridium_sordellii_SSCC33587__.RAST.CDS.1526 | -
Hydrolysis of Glycylleucine | Glycylleucine + Water <-> Glycine + L-leucine | cytoplasm | 3.4.11.2 | Paeniclostridium_sordellii_SSCC33587__.RAST.CDS.866 or Paeniclostridium_sordellii_SSCC33587__.RAST.CDS.1910 or Paeniclostridium_sordellii_SSCC33587__.RAST.CDS.1767 or Paeniclostridium_sordellii_SSCC33587__.RAST.CDS.2193 or Paeniclostridium_sordellii_SSCC33587__.RAST.CDS.328 or Paeniclostridium_sordellii_SSCC33587__.RAST.CDS.2921 or Paeniclostridium_sordellii_SSCC33587__.RAST.CDS.1526 | -
Hydrolysis of Glycylphenylalanine | Glycylphenylalanine + Water <-> Glycine + L-phenylalanine | cytoplasm | 3.4.11.2 | Paeniclostridium_sordellii_SSCC33587__.RAST.CDS.1910 or Paeniclostridium_sordellii_SSCC33587__.RAST.CDS.866 or Paeniclostridium_sordellii_SSCC33587__.RAST.CDS.328 or Paeniclostridium_sordellii_SSCC33587__.RAST.CDS.1767 or Paeniclostridium_sordellii_SSCC33587__.RAST.CDS.2193 or Paeniclostridium_sordellii_SSCC33587__.RAST.CDS.2921 or Paeniclostridium_sordellii_SSCC33587__.RAST.CDS.1526 | -
Hydrolysis of Prolylglycine | Glycylproline + Water <-> Glycine + L-proline | cytoplasm | 3.4.13.18 | Paeniclostridium_sordellii_SSCC33587__.RAST.CDS.866 or Paeniclostridium_sordellii_SSCC33587__.RAST.CDS.1910 or Paeniclostridium_sordellii_SSCC33587__.RAST.CDS.328 or Paeniclostridium_sordellii_SSCC33587__.RAST.CDS.2193 or Paeniclostridium_sordellii_SSCC33587__.RAST.CDS.1767 or Paeniclostridium_sordellii_SSCC33587__.RAST.CDS.2921 or Paeniclostridium_sordellii_SSCC33587__.RAST.CDS.1526 | -
Hydrolysis of Glycyl-L-tyrosine | Glycyl-L-tyrosine + Water <-> Glycine + L-tyrosine | cytoplasm | 3.4.11.23 | Paeniclostridium_sordellii_SSCC33587__.RAST.CDS.866 or Paeniclostridium_sordellii_SSCC33587__.RAST.CDS.1910 or Paeniclostridium_sordellii_SSCC33587__.RAST.CDS.1767 or Paeniclostridium_sordellii_SSCC33587__.RAST.CDS.2193 or Paeniclostridium_sordellii_SSCC33587__.RAST.CDS.328 or Paeniclostridium_sordellii_SSCC33587__.RAST.CDS.2921 or Paeniclostridium_sordellii_SSCC33587__.RAST.CDS.1526 | -
Gly-Cys aminopeptidase | Gly-Cys + Water -> L-cysteine + Glycine | cytoplasm | - | Paeniclostridium_sordellii_SSCC33587__.RAST.CDS.866 or Paeniclostridium_sordellii_SSCC33587__.RAST.CDS.1910 or Paeniclostridium_sordellii_SSCC33587__.RAST.CDS.2193 or Paeniclostridium_sordellii_SSCC33587__.RAST.CDS.1767 or Paeniclostridium_sordellii_SSCC33587__.RAST.CDS.328 or Paeniclostridium_sordellii_SSCC33587__.RAST.CDS.2921 or Paeniclostridium_sordellii_SSCC33587__.RAST.CDS.1526 | -

Genes: Paeniclostridium_sordellii_SSCC33587__.RAST.CDS.866, Paeniclostridium_sordellii_SSCC33587__.RAST.CDS.1910, Paeniclostridium_sordellii_SSCC33587__.RAST.CDS.328, Paeniclostridium_sordellii_SSCC33587__.RAST.CDS.2193, Paeniclostridium_sordellii_SSCC33587__.RAST.CDS.1767, Paeniclostridium_sordellii_SSCC33587__.RAST.CDS.2921, Paeniclostridium_sordellii_SSCC33587__.RAST.CDS.1526